CMP-3-deoxy-D-manno-octulosonate biosynthesis in Pseudohalioglobus lutimaris

Class: Nucleotide-sugar biosynthesis. Proteins placed by automatic annotation (unreviewed entries).

Sub-pathway: CMP-3-deoxy-D-manno-octulosonate from 3-deoxy-D-manno-octulosonate and CTP
Step 1 of 1: 3-deoxy-manno-octulosonate cytidylyltransferase (EC 2.7.7.38). Genes: kdsB (C0039_08290, A0A2N5X4V4)
  3-deoxy-alpha-D-manno-oct-2-ulosonate + CTP = CMP-3-deoxy-beta-D-manno-octulosonate + diphosphate [RHEA:23448]
